IMP biosynthesis via de novo pathway in Martinezella jaguaris

Class: Purine metabolism. Proteins placed by automatic annotation (unreviewed entries).

Sub-pathway: IMP from 5-formamido-1-(5-phospho-D-ribosyl)imidazole-4-carboxamide
Step 1 of 1: IMP cyclohydrolase (EC 3.5.4.10); phosphoribosylaminoimidazolecarboxamide formyltransferase (EC 2.1.2.3). Genes: purH (CCGE525_22050, A0A387FRD6)
  IMP + H2O = 5-formamido-1-(5-phospho-D-ribosyl)imidazole-4-carboxamide [RHEA:18445]
  (6R)-10-formyltetrahydrofolate + 5-amino-1-(5-phospho-beta-D-ribosyl)imidazole-4-carboxamide = 5-formamido-1-(5-phospho-D-ribosyl)imidazole-4-carboxamide + (6S)-5,6,7,8-tetrahydrofolate [RHEA:22192]

Sub-pathway: N(1)-(5-phospho-D-ribosyl)glycinamide from 5-phospho-alpha-D-ribose 1-diphosphate
Step 1 of 2: amidophosphoribosyltransferase (EC 2.4.2.14). Genes: purF (CCGE525_07225, A0A387FTF1)
  5-phospho-beta-D-ribosylamine + L-glutamate + diphosphate = 5-phospho-alpha-D-ribose 1-diphosphate + L-glutamine + H2O [RHEA:14905]
Step 2 of 2: phosphoribosylamine--glycine ligase (EC 6.3.4.13). Genes: purD (CCGE525_05250, A0A387FTX5)
  5-phospho-beta-D-ribosylamine + glycine + ATP = N(1)-(5-phospho-beta-D-ribosyl)glycinamide + ADP + phosphate + H(+) [RHEA:17453]

Sub-pathway: N(2)-formyl-N(1)-(5-phospho-D-ribosyl)glycinamide from N(1)-(5-phospho-D-ribosyl)glycinamide (10-formyl THF route)
Step 1 of 1: phosphoribosylglycinamide formyltransferase 1 (EC 2.1.2.2). Genes: purN (CCGE525_07555, A0A387FK03)
  N(1)-(5-phospho-beta-D-ribosyl)glycinamide + (6R)-10-formyltetrahydrofolate = N(2)-formyl-N(1)-(5-phospho-beta-D-ribosyl)glycinamide + (6S)-5,6,7,8-tetrahydrofolate + H(+) [RHEA:15053]

Sub-pathway: 5-amino-1-(5-phospho-D-ribosyl)imidazole from N(2)-formyl-N(1)-(5-phospho-D-ribosyl)glycinamide
Step 1 of 2: phosphoribosylformylglycinamidine synthase (EC 6.3.5.3). Genes: purS (CCGE525_11150, A0A387FPM5), purL (CCGE525_11200, A0A387FPN1)
  N(2)-formyl-N(1)-(5-phospho-beta-D-ribosyl)glycinamide + L-glutamine + ATP + H2O = 2-formamido-N(1)-(5-O-phospho-beta-D-ribosyl)acetamidine + L-glutamate + ADP + phosphate + H(+) [RHEA:17129]
Step 1 of 2: phosphoribosylformylglycinamidine synthase (EC 6.3.5.3); glutaminase (EC 3.5.1.2). Genes: purQ (CCGE525_11160, A0A387FP18)
  N(2)-formyl-N(1)-(5-phospho-beta-D-ribosyl)glycinamide + L-glutamine + ATP + H2O = 2-formamido-N(1)-(5-O-phospho-beta-D-ribosyl)acetamidine + L-glutamate + ADP + phosphate + H(+) [RHEA:17129]
  L-glutamine + H2O = L-glutamate + NH4(+) [RHEA:15889]
Step 2 of 2: phosphoribosylformylglycinamidine cyclo-ligase (EC 6.3.3.1). Genes: purM (CCGE525_07560, A0A387FRJ1)
  2-formamido-N(1)-(5-O-phospho-beta-D-ribosyl)acetamidine + ATP = 5-amino-1-(5-phospho-beta-D-ribosyl)imidazole + ADP + phosphate + H(+) [RHEA:23032]

Sub-pathway: 5-amino-1-(5-phospho-D-ribosyl)imidazole-4-carboxylate from 5-amino-1-(5-phospho-D-ribosyl)imidazole (N5-CAIR route)
Step 1 of 2: 5-(carboxyamino)imidazole ribonucleotide synthase (EC 6.3.4.18). Genes: purK (CCGE525_17325, A0A387FXM4)
  5-amino-1-(5-phospho-beta-D-ribosyl)imidazole + hydrogencarbonate + ATP = 5-carboxyamino-1-(5-phospho-D-ribosyl)imidazole + ADP + phosphate + 2 H(+) [RHEA:19317]
Step 2 of 2: 5-(carboxyamino)imidazole ribonucleotide mutase (EC 5.4.99.18). Genes: purE (CCGE525_17320, A0A387FQ68)
  5-carboxyamino-1-(5-phospho-D-ribosyl)imidazole + H(+) = 5-amino-1-(5-phospho-D-ribosyl)imidazole-4-carboxylate [RHEA:13193]

Sub-pathway: 5-amino-1-(5-phospho-D-ribosyl)imidazole-4-carboxamide from 5-amino-1-(5-phospho-D-ribosyl)imidazole-4-carboxylate
Step 1 of 2: phosphoribosylaminoimidazolesuccinocarboxamide synthase (EC 6.3.2.6). Genes: purC (CCGE525_00800, A0A387FPD9), purC (CCGE525_11145, A0A387FT80)
  5-amino-1-(5-phospho-D-ribosyl)imidazole-4-carboxylate + L-aspartate + ATP = (2S)-2-[5-amino-1-(5-phospho-beta-D-ribosyl)imidazole-4-carboxamido]succinate + ADP + phosphate + 2 H(+) [RHEA:22628]
Step 2 of 2: adenylosuccinate lyase (EC 4.3.2.2). Genes: CCGE525_11110 (A0A387FK91)
  (2S)-2-[5-amino-1-(5-phospho-beta-D-ribosyl)imidazole-4-carboxamido]succinate = 5-amino-1-(5-phospho-beta-D-ribosyl)imidazole-4-carboxamide + fumarate [RHEA:23920]
  N(6)-(1,2-dicarboxyethyl)-AMP = fumarate + AMP [RHEA:16853]

Sub-pathway: formate from 10-formyl-5,6,7,8-tetrahydrofolate
Step 1 of 1: formyltetrahydrofolate deformylase (EC 3.5.1.10). Genes: purU (CCGE525_01705, A0A387FJU0), purU (CCGE525_22850, A0A387FSU0), purU (CCGE525_36000, A0A387G0U3)
  (6R)-10-formyltetrahydrofolate + H2O = (6S)-5,6,7,8-tetrahydrofolate + formate + H(+) [RHEA:19833]
